Mycolic acid biosynthesis in Nocardia macrotermitis

Class: Lipid metabolism. Proteins placed by automatic annotation (unreviewed entries).

Member: enoyl-[acyl-carrier-protein] reductase (NADH) (EC 1.3.1.9). Genes: inhA (NRB20_39680, A0A7K0D551)
  a 2,3-saturated acyl-CoA + NAD(+) = a (2E)-enoyl-CoA + NADH + H(+) [RHEA:18177]
  a 2,3-saturated acyl-[ACP] + NAD(+) = a (2E)-enoyl-[ACP] + NADH + H(+) [RHEA:10240]
Other members. Genes: kasA_1 (NRB20_36590, A0A7K0D478), fabF (NRB20_42580, A0A7K0D5Z9), kasA_2 (NRB20_52590, A0A7K0D8Q5), kasA_3 (NRB20_67950, A0A7K0DFV7)
